AGORA2 Rhizobium leguminosarum bv phaseoli CCGM1: Lysine metabolism
Organism: Rhizobium leguminosarum bv phaseoli CCGM1
14 reactions and 8 genes.

1. 2-Aminoadipate Transaminase, Irreversible, EC 2.6.1.39
   L-2-aminoadipate(1-) + 2-Oxoglutarate <=> 2-oxoadipate(2-) + L-glutamate  (cytosol)
   Genes: RLPCCGM1_RS09165

2. 5-aminopentanoate:2-oxoglutarate aminotransferase, EC 2.6.1.48
   5-Aminopentanoate + 2-Oxoglutarate <=> L-glutamate + 5-Oxopentanoate  (cytosol)

3. glutarate-semialdehyde:NAD+ oxidoreductase, EC 1.2.1.20
   H2O + NAD+ + 5-Oxopentanoate <=> Glutarate + 2 H+ + NADH  (cytosol)

4. glutaryl-CoA synthetase, EC 6.2.1.6
   ATP + CoA + Glutarate => ADP + glutaryl-CoA(5-) + phosphate  (cytosol)

5. N-acetyl-L,L-diaminopimelate deacetylase, EC 3.5.1.47
   H2O + N6-Acetyl-LL-2,6-diaminoheptanedioate <=> LL-2,6-Diaminoheptanedioate + Acetate  (cytosol)
   Genes: RLPCCGM1_RS05510

6. diaminopimelate epimerase, EC 5.1.1.7
   LL-2,6-Diaminoheptanedioate <=> meso-2,6-Diaminoheptanedioate  (cytosol)
   Genes: RLPCCGM1_RS15610

7. diaminopimelate decarboxylase, EC 4.1.1.20
   meso-2,6-Diaminoheptanedioate + H+ => CO2 + L-lysine  (cytosol)
   Genes: RLPCCGM1_RS14760

8. Lysine 2,3-aminomutase (EC 5.4.3.2)
   L-lysine <=> (3S)-3,6-Diaminohexanoate  (cytosol)
   Genes: RLPCCGM1_RS16070

9. lysine decarboxylase, EC 4.1.1.18
   H+ + L-lysine => 1,5-Diaminopentane + CO2  (cytosol)
   Genes: RLPCCGM1_RS17190

10. Cadaverine aminotranferase
   1,5-Diaminopentane + 2-Oxoglutarate => L-glutamate + H2O + H+ + Piperideine  (cytosol)

11. Piperideine dehydrogenase, EC 1.5.1
   2 H2O + NAD+ + Piperideine => 5-Aminopentanoate + H+ + NADH  (cytosol)

12. L-2-Amino-6-oxopimelate conversion to 2,3,4,5-Tetrahydrodipicolinate (spontaneous)
   L-2-Amino-6-oxopimelate => H2O + H+ + 2,3,4,5-Tetrahydrodipicolinate  (cytosol)

13. tetrahydrodipicolinate succinylase, EC 2.3.1.117
   H2O + Succinyl-CoA + 2,3,4,5-Tetrahydrodipicolinate => CoA + N-Succinyl-2-L-amino-6-oxoheptanedioate  (cytosol)
   Genes: RLPCCGM1_RS18825

14. succinyl-diaminopimelate desuccinylase, EC 3.5.1.18
   H2O + N-Succinyl-LL-2,6-diaminoheptanedioate => LL-2,6-Diaminoheptanedioate + Succinate  (cytosol)
   Genes: RLPCCGM1_RS18820